Pathway: Aminobenzoate degradation - Thioflavicoccus mobilis
KEGG pathway tmb00627
Organism: Thioflavicoccus mobilis (Prokaryotes > Bacteria > other Gammaproteobacteria > Thioflavicoccus)
The steps and any description are KEGG's general ones. This genome's genes are matched to them by orthology.
Class: Metabolism > Xenobiotics biodegradation and metabolism

Reactions
- Benzoyl phosphate => Benzoate. Benzoyl phosphate + H2O <=> Benzoate + Orthophosphate (R01421, EC 3.6.1.7). Catalysed by acylphosphatase: Thimo_1637.
- 4-Hydroxybenzaldehyde => 4-Hydroxybenzoate. 4-Hydroxybenzaldehyde + NAD+ + H2O <=> 4-Hydroxybenzoate + NADH + H+ (R01293, EC 1.2.1.28). Catalysed by benzaldehyde dehydrogenase (NAD): Thimo_2589.
- Benzaldehyde => Benzoate. Benzaldehyde + NAD+ + H2O <=> Benzoate + NADH + H+ (R01419, EC 1.2.1.28). Catalysed by benzaldehyde dehydrogenase (NAD): Thimo_2589.
- Phenol => 4-Hydroxybenzoate. 4-Hydroxybenzoate <=> Phenol + CO2 (R01238, EC 4.1.1.61). Catalysed by flavin prenyltransferase: Thimo_0064.
